A KEGG organism pathway
Organism: Moraxella nonliquefaciens (Prokaryotes > Bacteria > other Gammaproteobacteria > Moraxella)
The steps and any description are KEGG's general ones. This genome's genes are matched to them by orthology.
Only part of this genome's gene assignments is listed here.

Reactions:
  1-Hydroxymethylnaphthalene => 1-Naphthaldehyde. 1-Hydroxymethylnaphthalene + NAD+ <=> 1-Naphthaldehyde + NADH + H+ (R06917, EC 1.1.1.1). Catalysed by S-(hydroxymethyl)glutathione dehydrogenase / alcohol dehydrogenase: I6G26_09865.
  (2-Naphthyl)methanol => 2-Naphthaldehyde. (2-Naphthyl)methanol + NAD+ <=> 2-Naphthaldehyde + NADH + H+ (R06927, EC 1.1.1.1). Catalysed by S-(hydroxymethyl)glutathione dehydrogenase / alcohol dehydrogenase: I6G26_09865.

The pathway described above: Naphthalene degradation - Moraxella nonliquefaciens
KEGG pathway mnn00626
Class: Metabolism > Xenobiotics biodegradation and metabolism
